Organism: Musicola paradisiaca Ech703. Proteins placed by automatic annotation (unreviewed entries).

Sub-pathway: D-glyceraldehyde 3-phosphate and pyruvate from 2-dehydro-3-deoxy-D-gluconate
Step 2 of 2: 2-dehydro-3-deoxy-phosphogluconate aldolase (EC 4.1.2.14); 2-dehydro-3-deoxy-phosphogluconate/2-dehydro-3-deoxy-6-phosphogalactonate aldolase (EC 4.1.2.55). Genes: Dd703_2135 (C6C728)
  2-dehydro-3-deoxy-6-phospho-D-gluconate = D-glyceraldehyde 3-phosphate + pyruvate [RHEA:17089]

Pathway: 2-dehydro-3-deoxy-D-gluconate degradation (carbohydrate acid metabolism) in Musicola paradisiaca Ech703.
